EMBL GEMs Blochmannia endosymbiont of Camponotus Colobopsis obliquus 757: Glycolysis / Gluconeogenesis
Organism: Blochmannia endosymbiont of Camponotus Colobopsis obliquus 757
9 reactions and 10 genes.
The model file names no subsystems; reactions are grouped by the subsystem or pathway that their identifiers have in BiGG, VMH, KEGG or MetaCyc, so a group may be only a fragment of its pathway.

1. Enolase (ENO), EC 4.2.1.11
   D-Glycerate 2-phosphate ⇌ H2O + Phosphoenolpyruvate  (cytosol)
   Genes: WP_046304662.1

2. L-lactate dehydrogenase (LDH_L), EC 1.1.1.27
   L-Lactate + NAD+ ⇌ H+ + NADH + Pyruvate  (cytosol)

3. Pyruvate dehydrogenase (PDH), EC 2.3.1.12
   CoA + NAD+ + Pyruvate → Acetyl-CoA + CO2 + NADH  (cytosol)
   Genes: WP_046304647.1 and WP_046304649.1 and WP_046304652.1

4. Phosphofructokinase (PFK), EC 2.7.1.11
   ATP + D-Fructose 6-phosphate → ADP + D-Fructose 1,6-bisphosphate + H+  (cytosol)
   Genes: WP_046305298.1

5. Fructose-bisphosphate aldolase (FBA), EC 4.1.2.13
   D-Fructose 1,6-bisphosphate ⇌ Dihydroxyacetone phosphate + Glyceraldehyde 3-phosphate  (cytosol)
   Genes: WP_046304812.1

6. Triose-phosphate isomerase (TPI), EC 5.3.1.1
   Dihydroxyacetone phosphate ⇌ Glyceraldehyde 3-phosphate  (cytosol)
   Genes: WP_046305296.1

7. Glyceraldehyde-3-phosphate dehydrogenase (GAPD), EC 1.2.1.59
   Glyceraldehyde 3-phosphate + NAD+ + Phosphate ⇌ 3-Phospho-D-glyceroyl phosphate + H+ + NADH  (cytosol)
   Genes: WP_046305089.1

8. Phosphoglycerate kinase (PGK), EC 2.7.2.3
   3-Phospho-D-glycerate + ATP ⇌ 3-Phospho-D-glyceroyl phosphate + ADP  (cytosol)
   Genes: WP_046304810.1

9. Phosphoglycerate mutase (PGM), EC 5.4.2.12
   D-Glycerate 2-phosphate ⇌ 3-Phospho-D-glycerate  (cytosol)
   Genes: WP_046304948.1

Genes: WP_046304662.1, WP_046304812.1, WP_046305089.1, WP_046304647.1, WP_046304649.1, WP_046304652.1, WP_046305298.1, WP_046304810.1, WP_046304948.1, WP_046305296.1